Inositol phosphate metabolism - Microvirgula aerodenitrificans
KEGG pathway maer00562
Organism: Microvirgula aerodenitrificans (Prokaryotes > Bacteria > Betaproteobacteria > Microvirgula)
Genes are placed on KEGG's reference pathway by orthology. The organism may not use every step.
Class: Metabolism > Carbohydrate metabolism

Reactions
  1D-myo-Inositol 3-phosphate => myo-Inositol. 1D-myo-Inositol 3-phosphate + H2O <=> myo-Inositol + Orthophosphate (R01187, EC 3.1.3.25). Catalysed by myo-inositol-1(or 4)-monophosphatase: DAI18_04475, DAI18_06540.
  Inositol 1-phosphate => myo-Inositol. Inositol 1-phosphate + H2O <=> myo-Inositol + Orthophosphate (R01185, EC 3.1.3.25). Catalysed by myo-inositol-1(or 4)-monophosphatase: DAI18_04475, DAI18_06540.
  3-Oxopropanoate => Acetyl-CoA. 3-Oxopropanoate + CoA + NAD+ <=> Acetyl-CoA + CO2 + NADH + H+ (R00705, EC 1.2.1.18, 1.2.1.27). Catalysed by malonate-semialdehyde dehydrogenase (acetylating) / methylmalonate-semialdehyde dehydrogenase: mmsA (DAI18_15520), mmsA (DAI18_04035).
  3-Oxopropanoate => Acetyl-CoA. 3-Oxopropanoate + CoA + NADP+ <=> Acetyl-CoA + CO2 + NADPH + H+ (R00706, EC 1.2.1.18). Catalysed by malonate-semialdehyde dehydrogenase (acetylating) / methylmalonate-semialdehyde dehydrogenase: mmsA.
  Glycerone phosphate => D-Glyceraldehyde 3-phosphate. D-Glyceraldehyde 3-phosphate <=> Glycerone phosphate (R01015, EC 5.3.1.1). Catalysed by triosephosphate isomerase (TIM): DAI18_03975.
  myo-Inositol 4-phosphate => myo-Inositol. myo-Inositol 4-phosphate + H2O <=> myo-Inositol + Orthophosphate (R01186, EC 3.1.3.25). Catalysed by myo-inositol-1(or 4)-monophosphatase: DAI18_04475, DAI18_06540.
